A KEGG organism pathway
Organism: Zophobihabitans entericus (Prokaryotes > Bacteria > other Gammaproteobacteria > Zophobihabitans)
The steps and any description are KEGG's general ones. This genome's genes are matched to them by orthology.

Genes
cysE (IPMB12_00615): serine O-acetyltransferase [K00640; EC 2.3.1.30]

This pathway is Exopolysaccharide biosynthesis - Zophobihabitans entericus.
KEGG pathway orb00543
Class: Metabolism > Glycan biosynthesis and metabolism
